Tetrahydrofolate interconversion in Brevundimonas variabilis

Class: One-carbon metabolism. Proteins placed by automatic annotation (unreviewed entries).

Member: glycine hydroxymethyltransferase (EC 2.1.2.1); D-alanine 2-hydroxymethyltransferase (EC 2.1.2.7). Genes: glyA (GGR13_001082, A0A7W9FFF0)
  (6R)-5,10-methylene-5,6,7,8-tetrahydrofolate + glycine + H2O = (6S)-5,6,7,8-tetrahydrofolate + L-serine [RHEA:15481]
  (6R)-5,10-methylene-5,6,7,8-tetrahydrofolate + D-alanine + H2O = 2-methylserine + (6S)-5,6,7,8-tetrahydrofolate [RHEA:10064]
Member: methylenetetrahydrofolate reductase (NADH) (EC 1.5.1.54); methylenetetrahydrofolate reductase [NAD(P)H] (EC 1.5.1.20). Genes: GGR13_002610 (A0A7W9CKC0), GGR13_001141 (A0A7W9FDS5)
  (6S)-5-methyl-5,6,7,8-tetrahydrofolate + NAD(+) = (6R)-5,10-methylene-5,6,7,8-tetrahydrofolate + NADH + H(+) [RHEA:19821]
Member: formate--tetrahydrofolate ligase (EC 6.3.4.3). Genes: fhs (GGR13_003160, A0A7W9CKX7)
  (6S)-5,6,7,8-tetrahydrofolate + formate + ATP = (6R)-10-formyltetrahydrofolate + ADP + phosphate [RHEA:20221]
Member: methenyltetrahydrofolate cyclohydrolase (EC 3.5.4.9); methylenetetrahydrofolate dehydrogenase (NADP(+)) (EC 1.5.1.5). Genes: folD (GGR13_001835, A0A7W9FE86)
  (6R)-5,10-methenyltetrahydrofolate + H2O = (6R)-10-formyltetrahydrofolate + H(+) [RHEA:23700]
  (6R)-5,10-methylene-5,6,7,8-tetrahydrofolate + NADP(+) = (6R)-5,10-methenyltetrahydrofolate + NADPH [RHEA:22812]
